Organism: Treponema pallidum sub pallidum Sea 81-4, genome GCF_000604125.1 (Spirochaetota); 3 of 10 orthologous groups of one pathway present.

- PorA, Pyruvate:ferredoxin oxidoreductase or related 2-oxoacid:ferredoxin oxidoreductase, alpha subunit (COG0674; EC 1.2.7.1): TPSEA814_RS04640 (WP_010882382.1, 1184 aa)
  2 oxidized [2Fe-2S]-[ferredoxin] + pyruvate + CoA = 2 reduced [2Fe-2S]-[ferredoxin] + acetyl-CoA + CO2 + H(+)
- PorB, Pyruvate:ferredoxin oxidoreductase or related 2-oxoacid:ferredoxin oxidoreductase, beta subunit (COG1013; EC 1.2.7.1): TPSEA814_RS04640 (WP_010882382.1, 1184 aa)
  2 oxidized [2Fe-2S]-[ferredoxin] + pyruvate + CoA = 2 reduced [2Fe-2S]-[ferredoxin] + acetyl-CoA + CO2 + H(+)
- PorG, Pyruvate:ferredoxin oxidoreductase or related 2-oxoacid:ferredoxin oxidoreductase, gamma subunit (COG1014; EC 1.2.7.1): TPSEA814_RS04640 (WP_010882382.1, 1184 aa)
  2 oxidized [2Fe-2S]-[ferredoxin] + pyruvate + CoA = 2 reduced [2Fe-2S]-[ferredoxin] + acetyl-CoA + CO2 + H(+)
Not found in this genome: AcoB (COG0022), AceF (COG0508), AcoA (COG1071), PorD (COG1144), PflD (COG1882), AceE (COG2609), PDC1 (COG3961)

Pathway or system: Pyruvate oxidation.
